# Purine metabolism - Limosilactobacillus portuensis
KEGG pathway lpor00230
Organism: Limosilactobacillus portuensis (Prokaryotes > Bacteria > Bacilli > Limosilactobacillus)
Genes are placed on KEGG's reference pathway by orthology. The organism may not use every step.
Class: Metabolism > Nucleotide metabolism

De novo purine biosynthesis, PRPP + glutamine => IMP (module M00048, complete in this genome)
1) 5-Phospho-alpha-D-ribose 1-diphosphate + L-Glutamine => 5-Phosphoribosylamine. 5-Phosphoribosylamine + Diphosphate + L-Glutamate <=> L-Glutamine + 5-Phospho-alpha-D-ribose 1-diphosphate + H2O (R01072, EC 2.4.2.14). Catalysed by amidophosphoribosyltransferase: purF (PRK60_00155).
2) 5-Phosphoribosylamine => 5'-Phosphoribosylglycinamide. ATP + 5-Phosphoribosylamine + Glycine <=> ADP + Orthophosphate + 5'-Phosphoribosylglycinamide (R04144, EC 6.3.4.13). Catalysed by phosphoribosylamine---glycine ligase: purD (PRK60_00175).
3) 5'-Phosphoribosylglycinamide => 5'-Phosphoribosyl-N-formylglycinamide. 10-Formyltetrahydrofolate + 5'-Phosphoribosylglycinamide <=> Tetrahydrofolate + 5'-Phosphoribosyl-N-formylglycinamide (R04325, EC 2.1.2.2). Catalysed by phosphoribosylglycinamide formyltransferase 1: purN (PRK60_00165).
4) 5'-Phosphoribosyl-N-formylglycinamide => 2-(Formamido)-N1-(5'-phosphoribosyl)acetamidine. ATP + 5'-Phosphoribosyl-N-formylglycinamide + L-Glutamine + H2O <=> ADP + Orthophosphate + 2-(Formamido)-N1-(5'-phosphoribosyl)acetamidine + L-Glutamate (R04463, EC 6.3.5.3). Catalysed by phosphoribosylformylglycinamidine synthase subunit PurS: purS (PRK60_00140); phosphoribosylformylglycinamidine synthase subunit PurQ / glutaminase: purQ (PRK60_00145); phosphoribosylformylglycinamidine synthase subunit PurL: purL (PRK60_00150).
5) 2-(Formamido)-N1-(5'-phosphoribosyl)acetamidine => Aminoimidazole ribotide. ATP + 2-(Formamido)-N1-(5'-phosphoribosyl)acetamidine <=> ADP + Orthophosphate + Aminoimidazole ribotide (R04208, EC 6.3.3.1). Catalysed by phosphoribosylformylglycinamidine cyclo-ligase: purM (PRK60_00160).
6) Aminoimidazole ribotide => 5-Carboxyamino-1-(5-phospho-D-ribosyl)imidazole. ATP + Aminoimidazole ribotide + HCO3- <=> ADP + Orthophosphate + 5-Carboxyamino-1-(5-phospho-D-ribosyl)imidazole (R07404, EC 6.3.4.18). Catalysed by 5-(carboxyamino)imidazole ribonucleotide synthase: purK (PRK60_00100), PRK60_01625.
7) 5-Carboxyamino-1-(5-phospho-D-ribosyl)imidazole <=> 1-(5-Phospho-D-ribosyl)-5-amino-4-imidazolecarboxylate (R07405, EC 5.4.99.18). Catalysed by 5-(carboxyamino)imidazole ribonucleotide mutase: purE (PRK60_00095).
8) 1-(5-Phospho-D-ribosyl)-5-amino-4-imidazolecarboxylate <=> 1-(5'-Phosphoribosyl)-5-amino-4-(N-succinocarboxamide)-imidazole. ATP + 1-(5-Phospho-D-ribosyl)-5-amino-4-imidazolecarboxylate + L-Aspartate <=> ADP + Orthophosphate + 1-(5'-Phosphoribosyl)-5-amino-4-(N-succinocarboxamide)-imidazole (R04591, EC 6.3.2.6). Catalysed by phosphoribosylaminoimidazole-succinocarboxamide synthase: PRK60_00135.
9) 1-(5'-Phosphoribosyl)-5-amino-4-(N-succinocarboxamide)-imidazole <=> 1-(5'-Phosphoribosyl)-5-amino-4-imidazolecarboxamide. 1-(5'-Phosphoribosyl)-5-amino-4-(N-succinocarboxamide)-imidazole <=> Fumarate + 1-(5'-Phosphoribosyl)-5-amino-4-imidazolecarboxamide (R04559, EC 4.3.2.2). Catalysed by adenylosuccinate lyase: purB (PRK60_00105).
10) 1-(5'-Phosphoribosyl)-5-amino-4-imidazolecarboxamide => 1-(5'-Phosphoribosyl)-5-formamido-4-imidazolecarboxamide. 10-Formyltetrahydrofolate + 1-(5'-Phosphoribosyl)-5-amino-4-imidazolecarboxamide <=> Tetrahydrofolate + 1-(5'-Phosphoribosyl)-5-formamido-4-imidazolecarboxamide (R04560, EC 2.1.2.3). Catalysed by phosphoribosylaminoimidazolecarboxamide formyltransferase / IMP cyclohydrolase: purH (PRK60_00170).
11) 1-(5'-Phosphoribosyl)-5-formamido-4-imidazolecarboxamide <=> IMP. IMP + H2O <=> 1-(5'-Phosphoribosyl)-5-formamido-4-imidazolecarboxamide (R01127, EC 3.5.4.10). Catalysed by phosphoribosylaminoimidazolecarboxamide formyltransferase / IMP cyclohydrolase: purH.

Guanine ribonucleotide biosynthesis, IMP => GDP,GTP (module M00050, complete in this genome)
1) IMP => Xanthosine 5'-phosphate. IMP + NAD+ + H2O <=> Xanthosine 5'-phosphate + NADH + H+ (R01130, EC 1.1.1.205). Catalysed by IMP dehydrogenase: PRK60_00045.
2) Xanthosine 5'-phosphate => GMP. ATP + Xanthosine 5'-phosphate + Ammonia <=> AMP + Diphosphate + GMP (R01230, EC 6.3.5.2). Catalysed by GMP synthase (glutamine-hydrolysing): guaA (PRK60_00845). Alternatively: ATP + Xanthosine 5'-phosphate + L-Glutamine + H2O <=> AMP + Diphosphate + GMP + L-Glutamate (R01231, EC 6.3.5.2). Catalysed by GMP synthase (glutamine-hydrolysing): guaA.
3) GMP <=> GDP. ATP + GMP <=> ADP + GDP (R00332, EC 2.7.4.8). Catalysed by guanylate kinase: PRK60_00755, gmk (PRK60_03475).
4) GDP <=> GTP. ATP + GDP <=> ADP + GTP (R00330, EC 2.7.4.6). Catalysed by nucleoside-diphosphate kinase: ndk (PRK60_08345).

Adenine ribonucleotide biosynthesis, IMP => ADP,ATP (module M00049, complete in this genome)
1) IMP => N6-(1,2-Dicarboxyethyl)-AMP. GTP + IMP + L-Aspartate <=> GDP + Orthophosphate + N6-(1,2-Dicarboxyethyl)-AMP (R01135, EC 6.3.4.4). Catalysed by adenylosuccinate synthase: PRK60_09555.
2) N6-(1,2-Dicarboxyethyl)-AMP => AMP. N6-(1,2-Dicarboxyethyl)-AMP <=> Fumarate + AMP (R01083, EC 4.3.2.2). Catalysed by adenylosuccinate lyase: purB.
3) AMP <=> ADP. ATP + AMP <=> 2 ADP (R00127, EC 2.7.4.3). Catalysed by adenylate kinase: PRK60_01545.
4) ADP <=> ATP. ATP + NDP <=> ADP + Nucleoside triphosphate (R00331, EC 2.7.4.6). Catalysed by nucleoside-diphosphate kinase: ndk.

Deoxyribonucleotide biosynthesis, ADP/GDP/CDP/UDP => dATP/dGTP/dCTP/dUTP (module M00053, complete in this genome)
1) ADP => dADP. dADP + Thioredoxin disulfide + H2O <=> Thioredoxin + ADP (R02017, EC 1.17.4.1). Catalysed by ribonucleoside-diphosphate reductase alpha chain: nrdE (PRK60_07320); ribonucleoside-diphosphate reductase beta chain: nrdF (PRK60_07325).
2) dADP <=> dATP. ATP + dADP <=> ADP + dATP (R01137, EC 2.7.4.6). Catalysed by nucleoside-diphosphate kinase: ndk.
3) New starting compound: GDP => dGDP. dGDP + Thioredoxin disulfide + H2O <=> GDP + Thioredoxin (R02019, EC 1.17.4.1). Catalysed by ribonucleoside-diphosphate reductase alpha chain: nrdE; ribonucleoside-diphosphate reductase beta chain: nrdF.
4) dGDP <=> dGTP. ATP + dGDP <=> ADP + dGTP (R01857, EC 2.7.4.6). Catalysed by nucleoside-diphosphate kinase: ndk.
5) New starting compound: CDP => dCDP. dCDP + Thioredoxin disulfide + H2O <=> Thioredoxin + CDP (R02024, EC 1.17.4.1). Catalysed by ribonucleoside-diphosphate reductase alpha chain: nrdE; ribonucleoside-diphosphate reductase beta chain: nrdF.
6) dCDP => dCTP. ATP + dCDP <=> ADP + dCTP (R02326, EC 2.7.4.6). Catalysed by nucleoside-diphosphate kinase: ndk.
7) New starting compound: UDP => dUDP. dUDP + Thioredoxin disulfide + H2O <=> Thioredoxin + UDP (R02018, EC 1.17.4.1). Catalysed by ribonucleoside-diphosphate reductase alpha chain: nrdE; ribonucleoside-diphosphate reductase beta chain: nrdF.
8) dUDP => dUTP. ATP + dUDP <=> ADP + dUTP (R02331, EC 2.7.4.6). Catalysed by nucleoside-diphosphate kinase: ndk.

Further reactions
  Guanine => Xanthine. Guanine + H2O <=> Xanthine + Ammonia (R01676, EC 3.5.4.3). Catalysed by guanine deaminase: guaD (PRK60_01420).
  D-Ribose 5-phosphate => 5-Phospho-alpha-D-ribose 1-diphosphate. ATP + D-Ribose 5-phosphate <=> AMP + 5-Phospho-alpha-D-ribose 1-diphosphate (R01049, EC 2.7.6.1). Catalysed by ribose-phosphate pyrophosphokinase: PRK60_05580, PRK60_08240.
  1-(5'-Phosphoribosyl)-5-amino-4-imidazolecarboxamide <=> 5-Amino-4-imidazolecarboxyamide. 1-(5'-Phosphoribosyl)-5-amino-4-imidazolecarboxamide + Diphosphate <=> 5-Amino-4-imidazolecarboxyamide + 5-Phospho-alpha-D-ribose 1-diphosphate (R04378, EC 2.4.2.7). Catalysed by adenine phosphoribosyltransferase: PRK60_05380.
  Hypoxanthine => IMP. IMP + Diphosphate <=> Hypoxanthine + 5-Phospho-alpha-D-ribose 1-diphosphate (R01132, EC 2.4.2.8). Catalysed by hypoxanthine phosphoribosyltransferase: hpt (PRK60_08055).
  dAMP <=> dADP. ATP + dAMP <=> ADP + dADP (R01547, EC 2.7.4.3). Catalysed by adenylate kinase: PRK60_01545.
  AMP <=> Adenine. AMP + Diphosphate <=> Adenine + 5-Phospho-alpha-D-ribose 1-diphosphate (R00190, EC 2.4.2.7). Catalysed by adenine phosphoribosyltransferase: PRK60_05380.
  Xanthine => Xanthosine 5'-phosphate. Xanthosine 5'-phosphate + Diphosphate <=> Xanthine + 5-Phospho-alpha-D-ribose 1-diphosphate (R02142, EC 2.4.2.22, 2.4.2.8). Catalysed by hypoxanthine phosphoribosyltransferase: hpt; xanthine phosphoribosyltransferase: PRK60_01620.
  Carbamoyl phosphate => HCO3- + Ammonia. ATP + Ammonia + HCO3- <=> ADP + Carbamoyl phosphate + H2O (R00150, EC 2.7.2.2). Catalysed by carbamate kinase: arcC (PRK60_06825).
  P1,P4-Bis(5'-adenosyl)tetraphosphate => ADP. P1,P4-Bis(5'-adenosyl)tetraphosphate + H2O <=> 2 ADP (R00125, EC 3.6.1.41). Catalysed by bis(5'-nucleosyl)-tetraphosphatase (symmetrical): yqeK (PRK60_03165).
  P1,P4-Bis(5'-adenosyl)tetraphosphate => ATP. P1,P4-Bis(5'-adenosyl)tetraphosphate + H2O <=> ATP + AMP (R00184, EC 3.6.1.17). Catalysed by bis(5'-nucleosidyl)-tetraphosphatase: PRK60_00750.
  ATP => dATP. ATP + Formate <=> dATP + CO2 + H2O (R11634, EC 1.1.98.6). Catalysed by ribonucleoside-triphosphate reductase (formate): nrdD (PRK60_02330).
  GMP => IMP. IMP + Ammonia + NADP+ <=> GMP + NADPH + H+ (R01134, EC 1.7.1.7). Catalysed by GMP reductase: PRK60_09550.
  Guanine => GMP. GMP + Diphosphate <=> Guanine + 5-Phospho-alpha-D-ribose 1-diphosphate (R01229, EC 2.4.2.22, 2.4.2.8). Catalysed by hypoxanthine phosphoribosyltransferase: hpt; xanthine phosphoribosyltransferase: PRK60_01620.
  dGTP => dGMP. dGTP + H2O <=> dGMP + Diphosphate (R01855, EC 3.6.1.-). Catalysed by XTP/dITP diphosphohydrolase: PRK60_02980, PRK60_06000.
  dGMP <=> dGDP. ATP + dGMP <=> ADP + dGDP (R02090, EC 2.7.4.8). Catalysed by guanylate kinase: PRK60_00755, gmk.
  N6-Succino-2-amino-2'-deoxyadenylate => dZMP. N6-Succino-2-amino-2'-deoxyadenylate <=> dZMP + Fumarate (R12851, EC 4.3.2.2). Catalysed by adenylosuccinate lyase: purB.
  dZMP => dZDP. dZMP + ATP <=> dZDP + ADP (R12852, EC 2.7.4.8). Catalysed by guanylate kinase: PRK60_00755, gmk.
  dZDP => dZTP. dZDP + ATP <=> dZTP + ADP (R12853, EC 2.7.4.6). Catalysed by nucleoside-diphosphate kinase: ndk.
  GTP => Guanosine 3'-diphosphate 5'-triphosphate. ATP + GTP <=> AMP + Guanosine 3'-diphosphate 5'-triphosphate (R00429, EC 2.7.6.5). Catalysed by GTP diphosphokinase / guanosine-3',5'-bis(diphosphate) 3'-diphosphatase: PRK60_05000; GTP pyrophosphokinase: PRK60_05750.
  Guanosine 3'-diphosphate 5'-triphosphate <=> Guanosine 3',5'-bis(diphosphate). Guanosine 3'-diphosphate 5'-triphosphate + H2O <=> Guanosine 3',5'-bis(diphosphate) + Orthophosphate (R03409, EC 3.6.1.11, 3.6.1.40). Catalysed by exopolyphosphatase / guanosine-5'-triphosphate,3'-diphosphate pyrophosphatase: PRK60_07240, PRK60_07250, PRK60_08305.
  Guanosine 3',5'-bis(diphosphate) <=> GDP. Guanosine 3',5'-bis(diphosphate) + H2O <=> GDP + Diphosphate (R00336, EC 3.1.7.2). Catalysed by GTP diphosphokinase / guanosine-3',5'-bis(diphosphate) 3'-diphosphatase: PRK60_05000.
  GTP => P1,P4-Bis(5'-guanosyl) tetraphosphate. P1,P4-Bis(5'-guanosyl) tetraphosphate + H2O <=> GTP + GMP (R01232, EC 3.6.1.17). Catalysed by bis(5'-nucleosidyl)-tetraphosphatase: PRK60_00750.
  GTP => dGTP. GTP + Formate <=> dGTP + CO2 + H2O (R11633, EC 1.1.98.6). Catalysed by ribonucleoside-triphosphate reductase (formate): nrdD.
  IDP <=> ITP. ATP + IDP <=> ADP + ITP (R00722, EC 2.7.4.6). Catalysed by nucleoside-diphosphate kinase: ndk.
  ITP => IMP. ITP + H2O <=> IMP + Diphosphate (R00720, EC 3.6.1.66). Catalysed by XTP/dITP diphosphohydrolase: PRK60_02980, PRK60_06000.
  ADP-ribose => D-Ribose 5-phosphate. ADP-ribose + H2O <=> AMP + D-Ribose 5-phosphate (R01054, EC 3.6.1.13, 3.6.1.-). Catalysed by ADP-ribose diphosphatase: PRK60_05625.
  alpha-D-Ribose 1-phosphate <=> D-Ribose 5-phosphate (R01057, EC 5.4.2.2, 5.4.2.7). Catalysed by phosphoglucomutase: PRK60_07055; phosphopentomutase: PRK60_00040.
  P1,P4-Bis(5'-xanthosyl) tetraphosphate => XTP. P1,P4-Bis(5'-xanthosyl) tetraphosphate + H2O <=> XTP + Xanthosine 5'-phosphate (R02805, EC 3.6.1.17). Catalysed by bis(5'-nucleosidyl)-tetraphosphatase: PRK60_00750.
  XTP => Xanthosine 5'-phosphate. XTP + H2O <=> Xanthosine 5'-phosphate + Diphosphate (R02720, EC 3.6.1.66). Catalysed by XTP/dITP diphosphohydrolase: PRK60_02980, PRK60_06000.
  dIDP <=> dITP. ATP + dIDP <=> ADP + dITP (R03530, EC 2.7.4.6). Catalysed by nucleoside-diphosphate kinase: ndk.
  dITP => 2'-Deoxyinosine 5'-phosphate. dITP + H2O <=> 2'-Deoxyinosine 5'-phosphate + Diphosphate (R03531, EC 3.6.1.66). Catalysed by XTP/dITP diphosphohydrolase: PRK60_02980, PRK60_06000.

Compounds on the reference map, across all species
ATP; ADP; CO2; Ammonia; AMP; GDP; Glycine; DNA; GTP; RNA; Glyoxylate; 3'-Phosphoadenylyl sulfate; Adenosine 3',5'-bisphosphate; Sulfate; L-Glutamine; ITP; Urea; IDP; D-Ribose 5-phosphate; 5-Phospho-alpha-D-ribose 1-diphosphate; IMP; dATP; GMP; Adenine; Carbamoyl phosphate; dADP; Oxalate; Adenosine; Adenylyl sulfate; Guanine; Hypoxanthine; dGTP; HCO3-; Inosine; ADP-ribose; Deoxyguanosine; dAMP; dGDP; dGMP; Urate; Xanthine; Guanosine; Allantoate; Deoxyadenosine; 3',5'-Cyclic AMP; (S)-Ureidoglycolate; alpha-D-Ribose 1-phosphate; Xanthosine 5'-phosphate; XTP; Oxalureate; 3',5'-Cyclic GMP; Guanosine 3',5'-bis(diphosphate); P1,P4-Bis(5'-adenosyl)tetraphosphate; P1,P4-Bis(5'-guanosyl) tetraphosphate; dIDP; dITP; 3'-AMP; Oxamate; Xanthosine; (S)-Ureidoglycine; (R)(-)-Allantoin; (S)-Allantoin; 2',3'-Cyclic AMP; N-Formiminoglycine; 5-Phosphoribosylamine; Aminoimidazole ribotide; Adenosine tetraphosphate; Inosine 5'-tetraphosphate; N6-(1,2-Dicarboxyethyl)-AMP; 5'-Phosphoribosylglycinamide; 5-Amino-4-imidazolecarboxyamide; 5'-Phosphoribosyl-N-formylglycinamide; P1,P4-Bis(5'-xanthosyl) tetraphosphate; Guanosine 3'-diphosphate 5'-triphosphate; 2-(Formamido)-N1-(5'-phosphoribosyl)acetamidine; 1-(5'-Phosphoribosyl)-5-amino-4-imidazolecarboxamide; 1-(5'-Phosphoribosyl)-5-formamido-4-imidazolecarboxamide; 1-(5-Phospho-D-ribosyl)-5-amino-4-imidazolecarboxylate; 1-(5'-Phosphoribosyl)-5-amino-4-(N-succinocarboxamide)-imidazole; 5-Aminoimidazole; Deoxyinosine; Urate-3-ribonucleoside; 5-Ureido-4-imidazole carboxylate; 5-Amino-4-imidazole carboxylate; Acetyl adenylate; Guanosine 3'-phosphate; 2',3'-Cyclic GMP; Imidazolone; 2'-Deoxyinosine 5'-phosphate; P1,P3-Bis(5'-adenosyl) triphosphate; 5'-Benzoylphosphoadenosine; 5'-Butyrylphosphoinosine; 5-Hydroxyisourate; 5-Hydroxy-2-oxo-4-ureido-2,5-dihydro-1H-imidazole-5-carboxylate; 5-Carboxyamino-1-(5-phospho-D-ribosyl)imidazole; N6-Succino-2-amino-2'-deoxyadenylate; dZMP; dZDP; dZTP; 8-Hydroxyadenine; 2,8-Dihydroxyadenine

Modules complete in this genome
  De novo purine biosynthesis, PRPP + glutamine => IMP (M00048)
  Adenine ribonucleotide biosynthesis, IMP => ADP,ATP (M00049)
  Guanine ribonucleotide biosynthesis, IMP => GDP,GTP (M00050)
  Deoxyribonucleotide biosynthesis, ADP/GDP/CDP/UDP => dATP/dGTP/dCTP/dUTP (M00053)
  PRPP biosynthesis, ribose-5P => PRPP (M00005)

Related pathways
  Pentose phosphate pathway; Arginine biosynthesis; Alanine, aspartate and glutamate metabolism; Glycine, serine and threonine metabolism; Histidine metabolism; Glyoxylate and dicarboxylate metabolism; Thiamine metabolism; Riboflavin metabolism; Folate biosynthesis
